L-methionine biosynthesis via de novo pathway in Lacticaseibacillus pantheris DSM 15945 = JCM 12539 = NBRC 106106

Class: Amino-acid biosynthesis. Proteins placed by automatic annotation (unreviewed entries).

Sub-pathway: L-homoserine from L-aspartate
Step 1 of 3: aspartate kinase (EC 2.7.2.4). Genes: FC50_GL000353 (A0A0R1U4J4)
  L-aspartate + ATP = 4-phospho-L-aspartate + ADP [RHEA:23776]
Step 2 of 3: aspartate-semialdehyde dehydrogenase (EC 1.2.1.11). Genes: asd (FC50_GL000345, A0A0R1U5X1)
  L-aspartate 4-semialdehyde + phosphate + NADP(+) = 4-phospho-L-aspartate + NADPH + H(+) [RHEA:24284]
Step 3 of 3: homoserine dehydrogenase (EC 1.1.1.3). Genes: FC50_GL002129 (A0A0R1U3G4), FC50_GL000357 (A0A0R1U4J0)
  L-homoserine + NADP(+) = L-aspartate 4-semialdehyde + NADPH + H(+) [RHEA:15761]

Sub-pathway: O-acetyl-L-homoserine from L-homoserine
Step 1 of 1: homoserine O-acetyltransferase (EC 2.3.1.31). Genes: metAA (FC50_GL000354, A0A0R1U4J7)
  L-homoserine + acetyl-CoA = O-acetyl-L-homoserine + CoA [RHEA:13701]
